O-Antigen repeat unit biosynthesis - Lentibacillus amyloliquefaciens
KEGG pathway lao00542
Organism: Lentibacillus amyloliquefaciens (Prokaryotes > Bacteria > Bacilli > Lentibacillus)
The steps and any description are KEGG's general ones. This genome's genes are matched to them by orthology.
Class: Metabolism > Glycan biosynthesis and metabolism

O-antigen is a repetitive glycan polymer synthesized as the most variable part in the lipopolysaccharide (LPS) biosynthesis (map00541). Structural diversity of O-antigen repeat units results from genetic diversity as summarized here for completely sequenced Escherichia coli genomes, many of which are for pathogenic strains.

Genes:
- AOX59_15885: glycosyl transferase [K02851; EC 2.7.8.33, 2.7.8.35]
- AOX59_16040: glycosyl transferase [K02851; EC 2.7.8.33, 2.7.8.35]
